Protein lipoylation via endogenous pathway in Nocardioides szechwanensis

Class: Protein modification. Proteins placed by automatic annotation (unreviewed entries).

Sub-pathway: protein N(6)-(lipoyl)lysine from octanoyl-[acyl-carrier-protein]
Step 1 of 2: lipoyl(octanoyl) transferase (EC 2.3.1.181). Genes: lipB (SAMN05192576_3492, A0A1H0H7T6)
  octanoyl-[ACP] + L-lysyl-[protein] = N(6)-octanoyl-L-lysyl-[protein] + holo-[ACP] + H(+) [RHEA:17665]
Step 2 of 2: lipoyl synthase (EC 2.8.1.8). Genes: lipA (SAMN05192576_3495, A0A1H0H863)
  [[Fe-S] cluster scaffold protein carrying a second [4Fe-4S](2+) cluster] + N(6)-octanoyl-L-lysyl-[protein] + 2 oxidized [2Fe-2S]-[ferredoxin] + 2 S-adenosyl-L-methionine + 4 H(+) = [[Fe-S] cluster scaffold protein] + N(6)-[(R)-dihydrolipoyl]-L-lysyl-[protein] + 4 Fe(3+) + 2 hydrogen sulfide + 2 5'-deoxyadenosine + 2 L-methionine + 2 reduced [2Fe-2S]-[ferredoxin] [RHEA:16585]
